Glycosylphosphatidylinositol-anchor biosynthesis in Propioniciclava coleopterorum

Class: Glycolipid biosynthesis. Proteins placed by automatic annotation (unreviewed entries).

Other members. Genes: G7070_08965 (A0A6G7Y6R7)
